MapMan bin: Amino acid metabolism > degradation > branched-chain amino acid > branched-chain alpha-keto acid dehydrogenase complex > E1 2-oxoisovalerate dehydrogenase subcomplex
Species: Physcomitrium patens
Database: MapMan bin assignment (PLAZA 5.0)
Identifier: 4.2.7.2.1
Parent bin: Amino acid metabolism > degradation > branched-chain amino acid > branched-chain alpha-keto acid dehydrogenase complex
Child terms with annotated genes: Amino acid metabolism > degradation > branched-chain amino acid > branched-chain alpha-keto acid dehydrogenase complex > E1 2-oxoisovalerate dehydrogenase subcomplex > subunit alpha (1); Amino acid metabolism > degradation > branched-chain amino acid > branched-chain alpha-keto acid dehydrogenase complex > E1 2-oxoisovalerate dehydrogenase subcomplex > subunit beta (1)

Amino acid metabolism > degradation > branched-chain amino acid > branched-chain alpha-keto acid dehydrogenase complex > E1 2-oxoisovalerate dehydrogenase subcomplex > subunit alpha (1):
- LOC112284577 (2-oxoisovalerate dehydrogenase subunit alpha 1, mitochondrial)

Amino acid metabolism > degradation > branched-chain amino acid > branched-chain alpha-keto acid dehydrogenase complex > E1 2-oxoisovalerate dehydrogenase subcomplex > subunit beta (1):
- LOC112273577 (2-oxoisovalerate dehydrogenase subunit beta 2, mitochondrial)
